One subsystem of Lactobacillus parakefiri strain JCM 8573 (Tjmoutinho/Lactobacillus), a genome-scale metabolic model of Lentilactobacillus parakefiri: 11 reactions and 13 genes.
The model file names no subsystems; reactions are grouped by the subsystem or pathway that their identifiers have in BiGG, VMH, KEGG or MetaCyc, so a group may be only a fragment of its pathway.

- H2O + Nicotinamide → NH3 + Niacin in the cytosol. Nicotinamide amidohydrolase (EC 3.5.1.19, 3.5.1.4), encoded by 152332_._3_._peg_._1034.
- PPi + Nicotinate ribonucleotide ⇌ PRPP + Niacin in the cytosol. Nicotinate D-ribonucleotide:diphosphate phosphoribosyltransferase (EC 2.4.2.11), encoded by 152332_._3_._peg_._1003 or 152332_._3_._peg_._2059.
- H+ + PRPP + Quinolinate → CO2 + PPi + Nicotinate ribonucleotide in the cytosol. Nicotinate-nucleotide:pyrophosphate phosphoribosyltransferase (carboxylating) (EC 2.4.2.19), encoded by 152332_._3_._peg_._2375 or 152332_._3_._peg_._365.
- H2O + Nicotinate ribonucleotide → Phosphate + Nicotinate D-ribonucleoside in the cytosol. Nicotinate D-ribonucleotide phosphohydrolase (EC 3.1.3.5), encoded by 152332_._3_._peg_._141.
- ATP + Nicotinate ribonucleotide ⇌ PPi + Deamido-NAD in the cytosol. ATP:nicotinamide-nucleotide adenylyltransferase (EC 2.7.7.1, 2.7.7.18), encoded by 152332_._3_._peg_._1447 or 152332_._3_._peg_._1447.
- ATP + NH3 + Deamido-NAD → NAD + PPi + AMP + 2 H+ in the cytosol. deamido-NAD+:ammonia ligase (AMP-forming) (EC 6.3.1.5, 6.3.5.1), encoded by 152332_._3_._peg_._2058.
- NAD + NADPH ⇌ NADH + NADP in the cytosol. NADPH:NAD+ oxidoreductase (B-specific) (EC 1.6.1.1, 1.6.1.2, 1.6.1.3), encoded by (152332_._3_._peg_._1251 or 152332_._3_._peg_._1252) or 152332_._3_._peg_._1253.
- ATP + NAD ⇌ NADP + ADP + H+ in the cytosol. ATP:NAD+ 2'-phosphotransferase (EC 2.7.1.23), encoded by 152332_._3_._peg_._811.
- H2O + Nicotinamide ribonucleotide → Phosphate + N-Ribosylnicotinamide in the cytosol. Nicotinamide ribonucleotide phosphohydrolase (EC 3.1.3.5), encoded by 152332_._3_._peg_._141.
- ATP + N-Ribosylnicotinamide ⇌ ADP + H+ + Nicotinamide ribonucleotide in the cytosol. ATP:N-ribosylnicotinamide 5'-phosphotransferase (EC 2.7.1.22), encoded by 152332_._3_._peg_._1837.
- ATP + Nicotinamide ribonucleotide ⇌ NAD + PPi in the cytosol. ATP:nicotinamide-nucleotide adenylyltransferase (EC 2.7.7.1, 2.7.7.18), encoded by 152332_._3_._peg_._1447.

Genes: 152332_._3_._peg_._141, 152332_._3_._peg_._2375, 152332_._3_._peg_._365, 152332_._3_._peg_._1034, 152332_._3_._peg_._1447, 152332_._3_._peg_._1251, 152332_._3_._peg_._1252, 152332_._3_._peg_._1253, 152332_._3_._peg_._1003, 152332_._3_._peg_._2059, 152332_._3_._peg_._1837, 152332_._3_._peg_._811, 152332_._3_._peg_._2058

Subsystem: Nicotinate and nicotinamide metabolism